Ubiquinone and other terpenoid-quinone biosynthesis - Arthrobacter gengyunqii
KEGG pathway ageg00130
Organism: Arthrobacter gengyunqii (Prokaryotes > Bacteria > Actinomycetota > Arthrobacter)
The steps and any description are KEGG's general ones. This genome's genes are matched to them by orthology.
Class: Metabolism > Metabolism of cofactors and vitamins

Menaquinone biosynthesis, chorismate (+ polyprenyl-PP) => menaquinol (module M00116, partly present):
Step 1: Chorismate <=> Isochorismate (R01717, EC 5.4.4.2). Catalysed by menaquinone-specific isochorismate synthase: MUG94_14380.
Step 2: Isochorismate => 2-Succinyl-5-enolpyruvyl-6-hydroxy-3-cyclohexene-1-carboxylate. Isochorismate + 2-Oxoglutarate <=> 2-Succinyl-5-enolpyruvyl-6-hydroxy-3-cyclohexene-1-carboxylate + CO2 (R08165, EC 2.2.1.9). Catalysed by 2-succinyl-5-enolpyruvyl-6-hydroxy-3-cyclohexene-1-carboxylate synthase: menD (MUG94_14405).
Step 3: 2-Succinyl-5-enolpyruvyl-6-hydroxy-3-cyclohexene-1-carboxylate => (1R,6R)-6-Hydroxy-2-succinylcyclohexa-2,4-diene-1-carboxylate. Reaction R08166. No gene is listed for this step.
Step 4: (1R,6R)-6-Hydroxy-2-succinylcyclohexa-2,4-diene-1-carboxylate => 2-Succinylbenzoate. 2-Succinylbenzoate + H2O <=> (1R,6R)-6-Hydroxy-2-succinylcyclohexa-2,4-diene-1-carboxylate (R04031, EC 4.2.1.113). Catalysed by o-succinylbenzoate synthase: MUG94_14515.
Step 5: 2-Succinylbenzoate => 2-Succinylbenzoyl-CoA. ATP + 2-Succinylbenzoate + CoA <=> AMP + Diphosphate + 2-Succinylbenzoyl-CoA (R04030, EC 6.2.1.26). Catalysed by o-succinylbenzoate---CoA ligase: MUG94_14765.
Step 6: 2-Succinylbenzoyl-CoA <=> 1,4-Dihydroxy-2-naphthoyl-CoA. 2-Succinylbenzoyl-CoA <=> 1,4-Dihydroxy-2-naphthoyl-CoA + H2O (R07263, EC 4.1.3.36). Catalysed by naphthoate synthase: MUG94_14760.
Step 7: 1,4-Dihydroxy-2-naphthoyl-CoA => 1,4-Dihydroxy-2-naphthoate. Reaction R07262. No gene is listed for this step.
Step 8: 1,4-Dihydroxy-2-naphthoate + all-trans-Polyprenyl diphosphate => Demethylmenaquinol. all-trans-Polyprenyl diphosphate + 1,4-Dihydroxy-2-naphthoate <=> Demethylmenaquinol + Diphosphate + CO2 (R10757, EC 2.5.1.74). Catalysed by 1,4-dihydroxy-2-naphthoate polyprenyltransferase: MUG94_14770.
Step 9: Demethylmenaquinol => Menaquinol. Demethylmenaquinol + S-Adenosyl-L-methionine <=> Menaquinol + S-Adenosyl-L-homocysteine (R09736, EC 2.1.1.163). Catalysed by demethylmenaquinone methyltransferase / 2-methoxy-6-polyprenyl-1,4-benzoquinol methylase: MUG94_14375.

Further reactions:
  2-Methoxy-6-all-trans-polyprenyl-1,4-benzoquinol => 5-Methoxy-2-methyl-3-(all-trans-polyprenyl)benzene-1,4-diol. S-Adenosyl-L-methionine + 2-Methoxy-6-all-trans-polyprenyl-1,4-benzoquinol <=> S-Adenosyl-L-homocysteine + 5-Methoxy-2-methyl-3-(all-trans-polyprenyl)benzene-1,4-diol (R09737, EC 2.1.1.201). Catalysed by demethylmenaquinone methyltransferase / 2-methoxy-6-polyprenyl-1,4-benzoquinol methylase: MUG94_14375.
  Phylloquinone => Phylloquinol. Phylloquinone + NADH + H+ <=> Phylloquinol + NAD+ (R03816, EC 1.6.5.2). Catalysed by NAD(P)H dehydrogenase (quinone): MUG94_06940.
  Menaquinone => Menaquinol. Menaquinone + H+ + NADH <=> Menaquinol + NAD+ (R02964, EC 1.6.5.2). Catalysed by NAD(P)H dehydrogenase (quinone): MUG94_06940.
  2-Polyprenyl-6-methoxy-1,4-benzoquinone + S-Adenosyl-L-methionine <=> 2-Polyprenyl-3-methyl-6-methoxy-1,4-benzoquinone + S-Adenosyl-L-homocysteine (R08774). Catalysed by demethylmenaquinone methyltransferase / 2-methoxy-6-polyprenyl-1,4-benzoquinol methylase: MUG94_14375.
